A KEGG organism pathway
Organism: Mycteria americana (wood stork) (Eukaryotes > Animals > Birds > other Neoaves)
Derived from the reference map by orthology, which does not show that the pathway is active here.
Only part of this genome's gene assignments is listed here.

## Interactions and regulation (reference wiring, genes placed by orthology)
TRIM25 activates RIGI by ubiquitination.
RIGI activates MAVS.
MAVS indirectly activates CHUK/IKBKB/IKBKG.
MAVS activates TRAF3.
CHUK/IKBKB/IKBKG phosphorylates NFKBIB/NFKBIA.
NFKBIB/NFKBIA dissociates from NFKB1/RELA.
NFKB1/RELA induces expression of 142420043 [IL1B], IL6, IL12A/IL12B/142408705 [IL12B], 142403383 [TNF], 142417313 [CCL5], IFNK/142402683 [IFNA] and 142421583 [IFNB]/142421589 [IFNB].
TRAF3 activates TBK1.
DNAJC3 inhibits EIF2AK2.
EIF2AK2 phosphorylates EIF2S1.
TLR4 activates TICAM1.
TICAM1 indirectly activates CHUK/IKBKB/IKBKG.
TLR7 activates MYD88.
MYD88 activates IRAK4.
IRAK4 activates CHUK/IKBKB and CHUK.
CHUK is linked to IRF7 (relation type not given).
IRF7 induces expression of IFNK/142402683 [IFNA] and 142421583 [IFNB]/142421589 [IFNB].
CHUK/IKBKB phosphorylates NFKBIB/NFKBIA.
TLR3 activates TICAM1.
IFIH1 activates MAVS.
CALCOCO2 inhibits TBK1.
IFNK/142402683 [IFNA] activates IFNAR1/IFNAR2.
IFNAR1/IFNAR2 binds JAK1/TYK2.
JAK1/TYK2 activates STAT1/STAT2 by phosphorylation.
142421583 [IFNB]/142421589 [IFNB] activates IFNAR1/IFNAR2.
IFNG activates IFNGR1/IFNGR2.
IFNGR1/IFNGR2 binds JAK1/JAK2.
JAK1/JAK2 activates STAT1 by phosphorylation.
SOCS3 inhibits STAT1/STAT2.
TNFSF10 activates 142420024 [TNFRSF10A_B].
142420024 [TNFRSF10A_B] activates the complex of FADD + TRADD.
The complex of FADD + TRADD activates CASP8/142414535 [CASP8].
CASP8/142414535 [CASP8] activates BID and CASP3.
BID activates 142403228 [BAX] and BAK1.
BAK1 activates CYCS/142414247 [CYC].
CYCS/142414247 [CYC] activates CASP9.
CASP9 activates CASP3.
142403228 [BAX] activates CYCS/142414247 [CYC].
PIK3R3 group (PIK3R3, PIK3R2, PIK3R1, PIK3CA, PIK3CB, PIK3CD) activates Phosphatidylinositol-3,4,5-trisphosphate.
Phosphatidylinositol-3,4,5-trisphosphate activates AKT2/AKT3/AKT1.
CIITA induces expression of 142404130 [MHC2].
FASLG activates FAS.
FAS activates the complex of FADD + TRADD.
RSAD2 inhibits FDPS.
APAF1 activates CASP9.
PRKCA indirectly activates RAF1.
RAF1 activates MAP2K1/MAP2K2 by phosphorylation.
MAP2K1/MAP2K2 activates MAPK1 by phosphorylation.

## Genes
FDPS (142420787): farnesyl diphosphate synthase [K00787; EC 2.5.1.1, 2.5.1.10]
PIK3CA (142412165): phosphatidylinositol-4,5-bisphosphate 3-kinase catalytic subunit alpha/beta/delta [K00922; EC 2.7.1.153]
PIK3CB (142412349): phosphatidylinositol-4,5-bisphosphate 3-kinase catalytic subunit alpha/beta/delta [K00922; EC 2.7.1.153]
PIK3CD (142418644): phosphatidylinositol-4,5-bisphosphate 3-kinase catalytic subunit alpha/beta/delta [K00922; EC 2.7.1.153]
RNASEL (142412534): ribonuclease L [K01165]
142407746: plasminogen [K01315; EC 3.4.21.7]
PLG (142407747): plasminogen [K01315; EC 3.4.21.7]
APAF1 (142407920): apoptotic protease-activating factor [K02084]
CDK4 (142403493): cyclin-dependent kinase 4 [K02089; EC 2.7.11.22]
CDK6 (142405424): cyclin-dependent kinase 6 [K02091; EC 2.7.11.22]
142403228: apoptosis regulator BAX [K02159]
CASP3 (142409112): caspase 3 [K02187; EC 3.4.22.56]
FADD (142410082): FAS-associated death domain protein [K02373]
NFKB1 (142409303): nuclear factor NF-kappa-B p105 subunit [K02580]
NFKBIB (142403789): NF-kappa-B inhibitor beta [K02581]
PIK3R3 (142412837): phosphoinositide-3-kinase regulatory subunit alpha/beta/delta [K02649]
PIK3R2 (142420518): phosphoinositide-3-kinase regulatory subunit alpha/beta/delta [K02649]
PIK3R1 (142421600): phosphoinositide-3-kinase regulatory subunit alpha/beta/delta [K02649]
PRKCA (142417669): classical protein kinase C alpha type [K02677; EC 2.7.11.13]
142403383: tumor necrosis factor superfamily, member 2 [K03156]
TNFRSF1A (142414587): tumor necrosis factor receptor superfamily member 1A [K03158]
TRADD (142413882): tumor necrosis factor receptor type 1-associated DEATH domain protein [K03171]
TRAF3 (142410679): TNF receptor-associated factor 3 [K03174]
EIF2S1 (142410433): translation initiation factor 2 subunit 1 [K03237]
RAF1 (142415379): RAF proto-oncogene serine/threonine-protein kinase [K04366; EC 2.7.11.1]
MAP2K1 (142411840): mitogen-activated protein kinase kinase 1 [K04368; EC 2.7.12.2]
MAP2K2 (142420320): mitogen-activated protein kinase kinase 2 [K04369; EC 2.7.12.2]
MAPK1 (142416599): mitogen-activated protein kinase 1/3 [K04371; EC 2.7.11.24]
FASLG (142413173): tumor necrosis factor ligand superfamily member 6 [K04389]
FAS (142411267): tumor necrosis factor receptor superfamily member 6 [K04390]
142414535: caspase 8 [K04398; EC 3.4.22.61]
CASP8 (142414756): caspase 8 [K04398; EC 3.4.22.61]
CASP9 (142418418): caspase 9 [K04399; EC 3.4.22.62]
JAK2 (142402829): Janus kinase 2 [K04447; EC 2.7.10.2]
AKT2 (142403763): RAC serine/threonine-protein kinase [K04456; EC 2.7.11.1]
AKT3 (142407029): RAC serine/threonine-protein kinase [K04456; EC 2.7.11.1]
AKT1 (142410704): RAC serine/threonine-protein kinase [K04456; EC 2.7.11.1]
CHUK (142411502): inhibitor of nuclear factor kappa-B kinase subunit alpha [K04467; EC 2.7.11.10]
EP300 (142409009): E1A/CREB-binding protein [K04498; EC 2.3.1.48]
CREBBP (142416207): E1A/CREB-binding protein [K04498; EC 2.3.1.48]
142420043: interleukin 1 beta [K04519]
IFNG (142404614): interferon gamma [K04687]
SOCS3 (142417820): suppressor of cytokine signaling 3 [K04696]
TNFSF10 (142412158): tumor necrosis factor ligand superfamily member 10 [K04721]
142420024: tumor necrosis factor receptor superfamily member 10B-like [K04722]
BID (142411374): BH3 interacting domain death agonist [K04726]
MYD88 (142405245): myeloid differentiation primary response protein MyD88 [K04729]
IRAK4 (142406026): interleukin-1 receptor-associated kinase 4 [K04733; EC 2.7.11.1]
NFKBIA (142410492): NF-kappa-B inhibitor alpha [K04734]
RELA (142421472): transcription factor p65 [K04735]
IFNAR1 (142417187): interferon receptor 1 [K05130]
IFNAR2 (142406195): interferon receptor 2 [K05131]
IFNGR1 (142408383): interferon gamma receptor 1 [K05132]
IFNGR2 (142417199): interferon gamma receptor 2 [K05133]
TLR3 (142409098): toll-like receptor 3 [K05401]
TLR7 (142404902): toll-like receptor 7 [K05404]
IL6 (142405482): interleukin 6 [K05405]
IL12A (142412995): interleukin 12A [K05406]
TBK1 (142406266): TANK-binding kinase 1 [K05410; EC 2.7.11.10]
142402683: interferon alpha [K05414]
IFNK (142402808): interferon alpha [K05414]
142421583: interferon-like [K05415]
142421589: interferon-like [K05415]
142408705: interleukin 12B [K05425]
IL12B (142413614): interleukin 12B [K05425]
IL18 (142418745): interleukin 18 [K05482]
142411564: actin beta/gamma 1 [K05692]
ACTB (142415907): actin beta/gamma 1 [K05692]
ACTG1 (142417623): actin beta/gamma 1 [K05692]
TICAM1 (142420381): toll-like receptor adapter molecule 1 [K05842]
VDAC1 (142413451): voltage-dependent anion channel protein 1 [K05862]
SLC25A4 (142409108): solute carrier family 25 (mitochondrial adenine nucleotide translocator), member 4/5/6/31 [K05863]
SLC25A31 (142409241): solute carrier family 25 (mitochondrial adenine nucleotide translocator), member 4/5/6/31 [K05863]
SLC25A5 (142415191): solute carrier family 25 (mitochondrial adenine nucleotide translocator), member 4/5/6/31 [K05863]
SLC25A6 (142419759): solute carrier family 25 (mitochondrial adenine nucleotide translocator), member 4/5/6/31 [K05863]
142404130: class II histocompatibility antigen, B-L beta chain-like [K06752]
IKBKB (142420058): inhibitor of nuclear factor kappa-B kinase subunit beta [K07209; EC 2.7.11.10]
IKBKG (142403336): inhibitor of nuclear factor kappa-B kinase subunit gamma [K07210]
RAB11A (142411835): Ras-related protein Rab-11A [K07904]
CIITA (142416134): MHC class II transactivator [K08060; EC 2.7.11.1]
CYCS (142405500): cytochrome c [K08738]
142414247: cytochrome c [K08738]
IRF7 (142410245): interferon regulatory factor 7 [K09447]
DNAJC3 (142421723): DnaJ homolog subfamily C member 3 [K09523]
TMPRSS2 (142406311): transmembrane protease serine 2 [K09633; EC 3.4.21.122]
142411556: E3 SUMO-protein ligase PML [K10054; EC 2.3.2.-]
PML (142411557): E3 SUMO-protein ligase PML [K10054; EC 2.3.2.-]
CCND3 (142419148): G1/S-specific cyclin-D3 [K10152]
TLR4 (142418179): toll-like receptor 4 [K10160]
TRIM25 (142417727): tripartite motif-containing protein 25 [K10652; EC 2.3.2.27]
JAK1 (142412944): Janus kinase 1 [K11217; EC 2.7.10.2]
TYK2 (142421260): non-receptor tyrosine-protein kinase TYK2 [K11219; EC 2.7.10.2]
STAT1 (142414295): signal transducer and activator of transcription 1 [K11220]
STAT2 (142421009): signal transducer and activator of transcription 2 [K11221]
142417313: C-C motif chemokine 5 [K12499]
RIGI (142422024): ATP-dependent RNA helicase DDX58 [K12646; EC 5.6.2.6]
IFIH1 (142414549): interferon-induced helicase C domain-containing protein 1 [K12647; EC 5.6.2.6]
MAVS (142408844): mitochondrial antiviral-signaling protein [K12648]
NLRX1 (142418736): NLR family member X1 [K12653]
NLRP6 (142409633): NACHT, LRR and PYD domains-containing protein 3 [K12800]
ADAR (142420631): double-stranded RNA-specific adenosine deaminase [K12968; EC 3.5.4.37]
BAK1 (142419189): Bcl-2 homologous antagonist/killer [K14021]
NXT2 (142415109): NTF2-related export protein 1/2 [K14285]
XPO1 (142407438): exportin-1 [K14290]
NUP98 (142404485): nuclear pore complex protein Nup98-Nup96 [K14297]
RAE1 (142416920): mRNA export factor [K14298]
PABPN1L (142413671): polyadenylate-binding protein 2 [K14396]
CPSF4 (142416171): cleavage and polyadenylation specificity factor subunit 4 [K14404]
142404862: interferon-induced GTP-binding protein Mx [K14754]
KPNA5 (142408291): importin subunit alpha-6/7 [K15042]
KPNA6 (142419331): importin subunit alpha-6/7 [K15042]
KPNA7 (142416112): importin subunit alpha-1/8 [K15043]
KPNA2 (142417767): importin subunit alpha-1/8 [K15043]
RSAD2 (142407639): radical S-adenosyl methionine domain-containing protein 2 [K15045]
HNRNPUL1 (142403716): heterogeneous nuclear ribonucleoprotein U-like protein 1 [K15047]
EIF2AK2 (142407058): eukaryotic translation initiation factor 2-alpha kinase 2 [K16195; EC 2.7.11.1]
PRKCB (142415993): classical protein kinase C beta type [K19662; EC 2.7.11.13]
CALCOCO2 (142419625): calcium-binding and coiled-coil domain-containing protein 2 [K21348]
KPNA1 (142414349): importin subunit alpha-5 [K23940]

The pathway described above: Influenza A - Mycteria americana (wood stork)
KEGG pathway mame05164
Class: Human Diseases > Infectious disease: viral

Influenza is a contagious respiratory disease caused by influenza virus infection. Influenza A virus is responsible for both annual seasonal epidemics and periodic worldwide pandemics. Novel strains that cause pandemics arise from avian influenza virus by genetic reassortment among influenza viruses and two surface glycoproteins HA and NA form the basis of serologically distinct virus types. The innate immune system recognizes invaded virus through multiple mechanisms. Viral non-structural NS1 protein is a multifunctional virulence factor that interfere IFN-mediated antiviral response. It inhibits IFN production by blocking activation of transcription factors such as NF-kappa B and IRF3. NS1 further inhibits the activation of IFN-induced antiviral genes. PB1-F2 protein is another virulence factor that induce apoptosis of infected cells, which results in life-threatening bronchiolitis.
